S-adenosyl-L-methionine biosynthesis in Robiginitalea myxolifaciens

Class: Amino-acid biosynthesis. Proteins placed by automatic annotation (unreviewed entries).

Sub-pathway: S-adenosyl-L-methionine from L-methionine
Step 1 of 1: methionine adenosyltransferase (EC 2.5.1.6). Genes: metK (SAMN04490243_0528, A0A1I6FRR8)
  L-methionine + ATP + H2O = S-adenosyl-L-methionine + phosphate + diphosphate [RHEA:21080]
